L-tryptophan biosynthesis in Polytolypa hystricis UAMH7299

Class: Amino-acid biosynthesis. Proteins placed by automatic annotation (unreviewed entries).

Sub-pathway: L-tryptophan from chorismate
Step 4 of 5: indole-3-glycerol-phosphate synthase (EC 4.1.1.48); phosphoribosylanthranilate isomerase (EC 5.3.1.24); anthranilate synthase (EC 4.1.3.27). Genes: AJ80_06291 (A0A2B7XXP2)
  1-(2-carboxyphenylamino)-1-deoxy-D-ribulose 5-phosphate + H(+) = (1S,2R)-1-C-(indol-3-yl)glycerol 3-phosphate + CO2 + H2O [RHEA:23476]
  N-(5-phospho-beta-D-ribosyl)anthranilate = 1-(2-carboxyphenylamino)-1-deoxy-D-ribulose 5-phosphate [RHEA:21540]
  chorismate + L-glutamine = anthranilate + pyruvate + L-glutamate + H(+) [RHEA:21732]
Step 5 of 5: tryptophan synthase (EC 4.2.1.20). Genes: AJ80_07850 (A0A2B7XHY2)
  (1S,2R)-1-C-(indol-3-yl)glycerol 3-phosphate + L-serine = D-glyceraldehyde 3-phosphate + L-tryptophan + H2O [RHEA:10532]

Not placed at a step:
Other members. Genes: AJ80_01766 (A0A2B7Z1D0)
